Organism: Drosophila melanogaster

Ligands in cell-cell communication lists:
1. GstS1 (Glutathione S-transferase S1): listed by FlyPhoneDB2; other; moderate rank; prediction

Receptor: Traf6